2-deoxy-D-ribose 1-phosphate degradation in Caldicellulosiruptor hydrothermalis 108

Class: Carbohydrate degradation. Proteins placed by automatic annotation (unreviewed entries).

Sub-pathway: D-glyceraldehyde 3-phosphate and acetaldehyde from 2-deoxy-alpha-D-ribose 1-phosphate
Step 2 of 2: deoxyribose-phosphate aldolase (EC 4.1.2.4). Genes: deoC (Calhy_0972, E4Q7R1)
  2-deoxy-D-ribose 5-phosphate = D-glyceraldehyde 3-phosphate + acetaldehyde [RHEA:12821]
